7,8-dihydroneopterin triphosphate biosynthesis in Rickettsia philipii str. 364D

Class: Cofactor biosynthesis. Proteins placed by automatic annotation (unreviewed entries).

Sub-pathway: 7,8-dihydroneopterin triphosphate from GTP
Step 1 of 1: GTP cyclohydrolase I (EC 3.5.4.16). Genes: folE (RSA_02935, H6PTG5)
  GTP + H2O = 7,8-dihydroneopterin 3'-triphosphate + formate + H(+) [RHEA:17473]
